Organism: Hylia prasina. Proteins placed by automatic annotation (unreviewed entries).

Sub-pathway: pyruvate from L-alanine
Step 1 of 1: alanine transaminase (EC 2.6.1.2). Genes: Gpt2 (HYLPRA_R10363, A0A7K5W2Q5)
  L-alanine + 2-oxoglutarate = pyruvate + L-glutamate [RHEA:19453]

Pathway: L-alanine degradation via transaminase pathway (amino-acid degradation) in Hylia prasina.
